L-lysine biosynthesis via DAP pathway in Streptomyces chartreusis

Class: Amino-acid biosynthesis. Proteins placed by automatic annotation (unreviewed entries).

Sub-pathway: (S)-tetrahydrodipicolinate from L-aspartate
Step 1 of 4: aspartate kinase (EC 2.7.2.4). Genes: HUT05_21995 (A0A7H8T8T0)
  L-aspartate + ATP = 4-phospho-L-aspartate + ADP [RHEA:23776]
Step 2 of 4: aspartate-semialdehyde dehydrogenase (EC 1.2.1.11). Genes: asd (HUT05_31720, A0A7H8TDE1), asd (HUT05_21990, A0A7H8TMY4)
  L-aspartate 4-semialdehyde + phosphate + NADP(+) = 4-phospho-L-aspartate + NADPH + H(+) [RHEA:24284]
Step 3 of 4: 4-hydroxy-tetrahydrodipicolinate synthase (EC 4.3.3.7). Genes: dapA (HUT05_13380, A0A7H8T5C3), dapA (HUT05_36615, A0A7H8TG73)
  L-aspartate 4-semialdehyde + pyruvate = (2S,4S)-4-hydroxy-2,3,4,5-tetrahydrodipicolinate + H2O + H(+) [RHEA:34171]
Step 4 of 4: 4-hydroxy-tetrahydrodipicolinate reductase (EC 1.17.1.8). Genes: dapB (HUT05_13405, A0A7H8T490)
  (S)-2,3,4,5-tetrahydrodipicolinate + NADP(+) + H2O = (2S,4S)-4-hydroxy-2,3,4,5-tetrahydrodipicolinate + NADPH + H(+) [RHEA:35331]
  (S)-2,3,4,5-tetrahydrodipicolinate + NAD(+) + H2O = (2S,4S)-4-hydroxy-2,3,4,5-tetrahydrodipicolinate + NADH + H(+) [RHEA:35323]

Sub-pathway: LL-2,6-diaminopimelate from (S)-tetrahydrodipicolinate (succinylase route)
Step 1 of 3: 2,3,4,5-tetrahydropyridine-2,6-dicarboxylate N-succinyltransferase (EC 2.3.1.117). Genes: dapD (HUT05_36595, A0A7H8TK43)
  (S)-2,3,4,5-tetrahydrodipicolinate + succinyl-CoA + H2O = (S)-2-succinylamino-6-oxoheptanedioate + CoA [RHEA:17325]
Step 3 of 3: succinyl-diaminopimelate desuccinylase (EC 3.5.1.18). Genes: HUT05_42490 (A0A7H8TIS7)
  N-succinyl-(2S,6S)-2,6-diaminopimelate + H2O = (2S,6S)-2,6-diaminopimelate + succinate [RHEA:22608]

Sub-pathway: DL-2,6-diaminopimelate from LL-2,6-diaminopimelate
Step 1 of 1: diaminopimelate epimerase (EC 5.1.1.7). Genes: dapF (HUT05_13115, A0A7H8T3Z9)
  (2S,6S)-2,6-diaminopimelate = meso-2,6-diaminopimelate [RHEA:15393]

Sub-pathway: L-lysine from DL-2,6-diaminopimelate
Step 1 of 1: diaminopimelate decarboxylase (EC 4.1.1.20). Genes: lysA (HUT05_16165, A0A7H8T616), lysA (HUT05_40255, A0A7H8TLU4)
  meso-2,6-diaminopimelate + H(+) = L-lysine + CO2 [RHEA:15101]
